Glycosylphosphatidylinositol-anchor biosynthesis in Callosobruchus maculatus

Class: Glycolipid biosynthesis. Proteins placed by automatic annotation (unreviewed entries).

Member: phenylalanine--tRNA ligase (EC 6.1.1.20). Genes: CALMAC_LOCUS724 (A0A653BGR6)
  tRNA(Phe) + L-phenylalanine + ATP = L-phenylalanyl-tRNA(Phe) + AMP + diphosphate + H(+) [RHEA:19413]
Other members. Genes: CALMAC_LOCUS171 (A0A653BDZ5), CALMAC_LOCUS908 (A0A653BH18), CALMAC_LOCUS2374 (A0A653BMY8), CALMAC_LOCUS4171 (A0A653BWX5), CALMAC_LOCUS7932 (A0A653CC29), CALMAC_LOCUS8157 (A0A653CDQ6), CALMAC_LOCUS11044 (A0A653CQK4), CALMAC_LOCUS16370 (A0A653DCB7), CALMAC_LOCUS18974 (A0A653DNP1)
